Nucleotide excision repair - Leptospira milleri
KEGG pathway lmil03420
Organism: Leptospira milleri (Prokaryotes > Bacteria > Spirochaetota > Leptospira)
The steps and any description are KEGG's general ones. This genome's genes are matched to them by orthology.
Only part of this genome's gene assignments is listed here.
Class: Genetic Information Processing > Replication and repair

Nucleotide excision repair (NER) is a mechanism to recognize and repair bulky DNA damage caused by compounds, environmental carcinogens, and exposure to UV-light. In humans hereditary defects in the NER pathway are linked to at least three diseases: xeroderma pigmentosum (XP), Cockayne syndrome (CS), and trichothiodystrophy (TTD). The repair of damaged DNA involves at least 30 polypeptides within two different sub-pathways of NER known as transcription-coupled repair (TCR-NER) and global genome repair (GGR-NER). TCR refers to the expedited repair of lesions located in the actively transcribed strand of genes by RNA polymerase II (RNAP II). In GGR-NER the first step of damage recognition involves XPC-hHR23B complex together with XPE complex (in prokaryotes, uvrAB complex). The following steps of GGR-NER and TCR-NER are similar.

## Genes
* ligA (AB3N58_00940): DNA ligase (NAD+) [K01972; EC 6.5.1.2]
* polA (AB3N58_03020): DNA polymerase I [K02335; EC 2.7.7.7]
* uvrA (AB3N58_08515): excinuclease ABC subunit A [K03701]
* uvrB (AB3N58_03795): excinuclease ABC subunit B [K03702]
* uvrC (AB3N58_09585): excinuclease ABC subunit C [K03703]
